RNA biosynthesis > transcriptional regulation > Homeobox  transcription factor superfamily
Oryza brachyantha, MapMan bin assignment (PLAZA 5.0)

Identifier: 15.5.3
Parent bin: RNA biosynthesis > transcriptional regulation
Child terms with annotated genes: RNA biosynthesis > transcriptional regulation > Homeobox  transcription factor superfamily > transcription factor (HD-ZIP I/II) (22); RNA biosynthesis > transcriptional regulation > Homeobox  transcription factor superfamily > transcription factor (PINTOX) (1); RNA biosynthesis > transcriptional regulation > Homeobox  transcription factor superfamily > transcription factor (NDX) (1); RNA biosynthesis > transcriptional regulation > Homeobox  transcription factor superfamily > transcription factor (zf-HD) (8); RNA biosynthesis > transcriptional regulation > Homeobox  transcription factor superfamily > transcription factor (HD-ZIP III) (5); RNA biosynthesis > transcriptional regulation > Homeobox  transcription factor superfamily > transcription factor (HD-ZIP IV) (13); RNA biosynthesis > transcriptional regulation > Homeobox  transcription factor superfamily > transcription factor (KNOX) (11); RNA biosynthesis > transcriptional regulation > Homeobox  transcription factor superfamily > transcription factor (BEL) (14); RNA biosynthesis > transcriptional regulation > Homeobox  transcription factor superfamily > transcription factor (WOX) (12); RNA biosynthesis > transcriptional regulation > Homeobox  transcription factor superfamily > transcription factor (PHD) (2); RNA biosynthesis > transcriptional regulation > Homeobox  transcription factor superfamily > transcription factor (LD) (1)

RNA biosynthesis > transcriptional regulation > Homeobox  transcription factor superfamily > transcription factor (HD-ZIP I/II) (22):
LOC102700721, LOC102703729, LOC102704873, LOC102705552, LOC102706597, LOC102707208, LOC102708494, LOC102710866, LOC102713471, LOC102713768, LOC102716887, LOC102717599, LOC102719513, OB02G13290, OB02G28610, OB03G15380, OB06G12380, OB08G25440, OB09G18680, OB09G20040, OB10G16230, OB10G25660

RNA biosynthesis > transcriptional regulation > Homeobox  transcription factor superfamily > transcription factor (PINTOX) (1):
LOC102710882

RNA biosynthesis > transcriptional regulation > Homeobox  transcription factor superfamily > transcription factor (NDX) (1):
- LOC102716870 (nodulin homeobox)

RNA biosynthesis > transcriptional regulation > Homeobox  transcription factor superfamily > transcription factor (zf-HD) (8):
LOC102718767, OB08G23460, OB01G33260, OB04G20390, OB09G16810, OB08G25340, OB11G11270, OB02G36730

RNA biosynthesis > transcriptional regulation > Homeobox  transcription factor superfamily > transcription factor (HD-ZIP III) (5):
- LOC102705794 (homeobox-leucine zipper protein HOX10)
- LOC102713788 (homeobox-leucine zipper protein HOX33)
- OB01G16410
- OB03G35020
- OB10G20600

RNA biosynthesis > transcriptional regulation > Homeobox  transcription factor superfamily > transcription factor (HD-ZIP IV) (13):
- OB01G40650
- OB04G32930
- OB08G15090
- OB09G23660
- OB08G12470
- OB10G26620
- OB08G15100
- OB0042G10090
- LOC102710092 (homeobox-leucine zipper protein ROC5)
- LOC102714939 (homeobox-leucine zipper protein ROC6-like)
- LOC102703483 (homeobox-leucine zipper protein ROC4)
- OB06G16250
- LOC102712689 (homeobox-leucine zipper protein TF1)

RNA biosynthesis > transcriptional regulation > Homeobox  transcription factor superfamily > transcription factor (KNOX) (11):
- LOC102701946 (homeobox protein knotted-1-like 1)
- LOC102714194 (homeobox protein knotted-1-like 11)
- LOC102714208 (homeobox protein knotted-1-like 13)
- LOC102714636 (homeobox protein knotted-1-like 4)
- LOC102714908 (putative homeobox protein knotted-1-like 5)
- LOC102716006 (homeobox protein knotted-1-like 2)
- OB03G11790
- OB03G39780
- OB03G42670
- OB05G12100
- OB07G11590

RNA biosynthesis > transcriptional regulation > Homeobox  transcription factor superfamily > transcription factor (BEL) (14):
- LOC102712237 (BEL1-like homeodomain protein 7)
- LOC102713034 (BEL1-like homeodomain protein 7)
- LOC102715865 (homeobox protein knotted-1-like 12)
- LOC102718629 (BEL1-like homeodomain protein 7)
- OB01G45990
- OB02G18330
- OB03G11830
- OB03G11840
- OB03G36850
- OB03G40160
- OB05G26540
- OB06G10590
- OB11G13180
- OB12G13660

RNA biosynthesis > transcriptional regulation > Homeobox  transcription factor superfamily > transcription factor (WOX) (12):
LOC102717390, OB05G11440, OB04G34460, OB10G14840, OB12G25370, LOC102704655, OB01G45460, OB01G35000, LOC102720794, OB05G19220, OB05G33420, OB08G17020

RNA biosynthesis > transcriptional regulation > Homeobox  transcription factor superfamily > transcription factor (PHD) (2):
LOC102710177, LOC102708562

RNA biosynthesis > transcriptional regulation > Homeobox  transcription factor superfamily > transcription factor (LD) (1):
LOC102718971
